EMBL GEMs Sporomusa ovata DSM 2662: genome-scale metabolic model of Sporomusa ovata DSM 2662
Built automatically with CarveMe from the RefSeq genome (Machado et al. 2018, PMID 30192979).

The model has 1827 reactions, 1346 metabolites and 833 genes. Metabolites by compartment: cytosol 845, periplasm 277, extracellular space 224.
The model file names no subsystems; reactions are grouped by the subsystem or pathway that their identifiers have in BiGG, VMH, KEGG or MetaCyc, so a group may be only a fragment of its pathway.

Subsystems (reactions, genes):
- Exchange and demand reactions: 217, 0
- Transport, Outer Membrane Porin: 166, 2
- Transport, Inner Membrane: 146, 74
- Cofactor and Prosthetic Group Biosynthesis: 128, 107
- Glycerophospholipid metabolism: 118, 11
- Cell Envelope Biosynthesis: 110, 42
- Nucleotide Salvage Pathway: 92, 54
- Transport: 83, 93
- Alternate Carbon Metabolism: 81, 72
- Lipopolysaccharide Biosynthesis / Recycling: 54, 23
- Transport, extracellular: 36, 25
- Membrane Lipid Metabolism: 36, 14
- Inorganic Ion Transport and Metabolism: 33, 14
- Arginine and proline metabolism: 29, 28
- Transport, Outer Membrane: 26, 11
- Purine and Pyrimidine Biosynthesis: 24, 24
- Tyrosine, Tryptophan, and Phenylalanine Metabolism: 22, 39
- Glycolysis / Gluconeogenesis: 21, 29
- Valine, leucine, and isoleucine metabolism: 19, 25
- Reactions with no subsystem: 18, 17
- Amino acids and related molecules: 17, 13
- Folate Metabolism: 16, 17
- Oxidative Phosphorylation: 16, 15
- Methionine Metabolism: 15, 18
- Histidine metabolism: 14, 15
- Murein Recycling: 12, 11
- Murein Biosynthesis: 12, 8
- Threonine and Lysine Metabolism: 11, 17
- Cysteine Metabolism: 10, 13
- Vitamins and Cofactor Biosynthesis: 9, 8
- Membrane Metabolism: 9, 1
- Pentose phosphate pathway: 9, 8
- Pyruvate metabolism: 8, 7
- Amino Acid Metabolism: 8, 10
- Alanine and Aspartate Metabolism: 8, 12
- Energy Metabolism: 8, 12
- Aromatic Compound degradation: 7, 3
- Citric Acid Cycle: 7, 8
- Glycine and Serine Metabolism: 7, 9
- Butanoate metabolism: 6, 6
- Glutamate metabolism: 6, 7
- Nitrogen metabolism: 6, 6
- 4 hydroxyphenylacetate catabolism: 5, 2
- Nucleotides and nucleic acids: 5, 2
- Lipids: 5, 3
- Anaplerotic Reactions: 5, 3
- NAD Metabolism: 5, 2
- Central Metabolism: 4, 8
- Nucleotide Metabolism: 4, 4
- Methylglyoxal Metabolism: 4, 5
- Wood Ljungadhl Pathway: 4, 14
- Fatty acid activation: 4, 2
- Fatty acid synthesis: 4, 2
- Sulfur metabolism: 4, 4
- Aromatic Acid Breakdown: 3, 3
- Fatty Acid Degradation: 3, 2
- Glycerolipid metabolism: 3, 2
- Carbohydrates and related molecules: 3, 2
- Pyrimidine metabolism: 3, 3
- Pyrimidine catabolism: 3, 2
- Fatty Acid Metabolism: 3, 0
- Glyoxylate Metabolism: 3, 2
- Glycolysis: 2, 1
- Tyrosine metabolism: 2, 1
- Tryptophan metabolism: 2, 5
- ATP-driven transport: 2, 8
- cyanophycin metabolism: 2, 2
- Membrane bioenergetics: 2, 3
- Purine metabolism: 2, 1
- Folate biosynthesis: 2, 2
- Riboflavin metabolism: 2, 2
- Lysine metabolism: 2, 1
- Glycine, serine and threonine metabolism: 2, 5
- Glyoxylate and dicarboxylate metabolism: 2, 1
- Glycine, serine, alanine, and threonine metabolism: 2, 2
- Fructose and mannose metabolism: 2, 2
- Propanoate metabolism: 2, 2
- Mannitol Metabolism: 2, 1
- Biomass and maintenance functions: 2, 4
- TCA cycle: 2, 4
- Gluconeogenesis: 2, 1
- Aminosugars metabolism: 1, 1
- Carbohydrate Metabolism: 1, 1
- Vitamins & Cofactor Biosynthesis: 1, 1
- Nucleotides: 1, 1
- IMP Biosynthesis: 1, 1
- Stickland Reaction: 1, 1
- 1 2 Propanediol Catabolism: 1, 1
- Phenylalanine, tyrosine and tryptophan biosynthesis: 1, 2
- Alternate Carbon and Nitrogen source, Amines and Polyamines Metabolism: 1, 0
- Other Amino Acid Metabolism: 1, 1
- Valine, leucine and isoleucine degradation: 1, 0
- Methane metabolism: 1, 2
- Galactose metabolism: 1, 1
- One carbon pool by folate: 1, 3
- Nitrite metabolism: 1, 1
- Citrate cycle (TCA cycle): 1, 1
- Fatty acid elongation: 1, 2
- Anaplerotic Pathway: 1, 3
- Starch and sucrose metabolism: 1, 1
- Photosynthesis: 1, 1
- Nicotinate and nicotinamide metabolism: 1, 1
- Nitrate Reduction Pathway: 1, 3
- Respiration: 1, 1
- Vitamin B6 metabolism: 1, 1
- Raffinose Metabolism: 1, 1
- Alternate Carbon source: 1, 1
- Secondary transporters: 1, 0
- SUCC transport: 1, 1
- Lipopolysaccharide biosynthesis: 1, 1
- Cofactor and Prosthetic Group Metabolism: 1, 5
- Thiamine metabolism: 1, 0
- Aminosugar metabolism: 1, 2

Biomass reaction Biomass reaction: 0.000215957 10-Formyltetrahydrofolate + 0.497466 L-Alanine + 0.000215957 S-Adenosyl-L-methionine + 0.286451 L-Arginine + 0.233442 L-Asparagine + 0.233442 L-Aspartate + 52.4155 ATP + 0.00504062 Calcium + 0.00504062 Chloride + 0.000557809 Coenzyme A + 9.68419e-05 Co2+ + 0.129292 CTP + 0.000686609 Cu2+ + 0.0886878 L-Cysteine + 0.0253397 DATP + 0.0261638 DCTP + 0.0261638 DGTP + 0.0253397 DTTP + 0.000215957 Flavin adenine dinucleotide oxidized + 0.00650293 Fe2+ + 0.00756142 Fe3+ + 0.254849 L-Glutamine + 0.254849 L-Glutamate + 0.59329 Glycine + 0.208303 GTP + 47.0666 H2O + 0.0917461 L-Histidine + 0.281354 L-Isoleucine + 0.189029 Potassium + 0.436303 L-Leucine + 0.332324 L-Lysine + 0.148832 L-Methionine + 0.00840103 Magnesium + 0.000215957 5,10-Methylenetetrahydrofolate + 0.000669178 Mn2+ + 9.68419e-05 Menaquinol 8 + 0.00177318 Nicotinamide adenine dinucleotide + 0.000432883 Nicotinamide adenine dinucleotide phosphate + 0.179414 L-Phenylalanine + 0.214074 L-Proline + 0.000215957 Pyridoxal 5'-phosphate + 0.000215957 Riboflavin + 0.208977 L-Serine + 0.004201 Sulfate + 0.000215957 5,6,7,8-Tetrahydrofolate + 0.000215957 Thiamine diphosphate + 0.245675 L-Threonine + 0.0550478 L-Tryptophan + 0.133541 L-Tyrosine + 0.0968419 Undecaprenyl-diphospho-N-acetylmuramoyl-(N-acetylglucosamine)-L-ala-D-glu-meso-2,6-diaminopimeloyl-D-ala-D-ala + 0.139553 UTP + 0.409798 L-Valine + 0.000330231 Zinc => 52.2462 ADP + 52.2462 H+ + 52.242 Phosphate + 0.749462 Diphosphate